Pathway: TGF-beta signaling pathway - Callithrix jacchus (white-tufted-ear marmoset)
KEGG pathway cjc04350
Organism: Callithrix jacchus (white-tufted-ear marmoset) (Eukaryotes > Animals > Mammals > Primates)
Derived from the reference map by orthology, which does not show that the pathway is active here.
Class: Environmental Information Processing > Signal transduction

The transforming growth factor-beta (TGF-beta) family members, which include TGF-betas, activins and bone morphogenetic proteins (BMPs), are structurally related secreted cytokines found in species ranging from worms and insects to mammals. A wide spectrum of cellular functions such as proliferation, apoptosis, differentiation and migration are regulated by TGF-beta family members. TGF-beta family member binds to the Type II receptor and recruits Type I, whereby Type II receptor phosphorylates and activates Type I. The Type I receptor, in turn, phosphorylates receptor-activated Smads ( R-Smads: Smad1, Smad2, Smad3, Smad5, and Smad8). Once phosphorylated, R-Smads associate with the co-mediator Smad, Smad4, and the heteromeric complex then translocates into the nucleus. In the nucleus, Smad complexes activate specific genes through cooperative interactions with other DNA-binding and coactivator (or co-repressor) proteins.

Interactions and regulation (reference wiring, genes placed by orthology):
* Key: -> activation, -| inhibition, => induced expression, =| repressed expression, --- binding, -+- dissociation, ..> indirect effect, -/- lost interaction, ... state change.
* BMP2/BMP4/BMP6 -> BMPR1A/BMPR1B/ACVR1
* BMPR1A/BMPR1B/ACVR1 -> SMAD1/SMAD5/SMAD9 (phosphorylation)
* BMPR1A/BMPR1B/ACVR1 --- BMPR2/ACVR2A; the complex of HJV + NEO1
* INHBB -> BMPR1A/BMPR1B/ACVR1
* the complex of SMAD4 + SMAD1/SMAD5/SMAD9 => HAMP
* the complex of Fe3+ + TF -> TFRC
* TFRC -> the complex of TFR2 + HFE
* the complex of TFR2 + HFE --- HJV
* Fe3+ --- TF
* NEO1 --- HJV
* RGMA/RGMB --- BMPR1A/BMPR1B/ACVR1
* SMAD1/SMAD5/SMAD9 -> SMAD4
* HFE --- TFR2
* GREM1/GREM2 -| BMP2 group (BMP2, BMP4, BMP5, BMP6, BMP7, BMP8A, GDF5, GDF6, GDF7, AMH)
* BMP2 group -> BMPR2/AMHR2
* NBL1 -| BMP2 group
* CHRD -| BMP2 group
* BMP2/BMP4 -> BMPR1A/BMPR1B/ACVR1
* NOG -| BMP2 group
* BAMBI -| BMPR1A/BMPR1B/ACVR1
* the complex of SMAD4 + SMAD1/SMAD5/SMAD9 => ID1 group (ID1, ID2, ID3, ID4)
* MAPK1/MAPK3 -| SMAD1/SMAD5/SMAD9; SMAD2/SMAD3
* SMAD2/SMAD3 -> SMAD4
* TMEM53 -| SMAD1/SMAD5/SMAD9
* LEMD3 -| SMAD1/SMAD5/SMAD9; SMAD2/SMAD3
* THBS1 -| LTBP1
* LTBP1 -| TGFB1/TGFB2/TGFB3
* TGFB1/TGFB2/TGFB3 -> TGFBR2
* TGFBR2 -> RHOA/100404129 [RHOA]; PPP2R1B group (PPP2R1B, PPP2R1A, PPP2CB, PPP2CA)
* PPP2R1B group -> RPS6KB2/RPS6KB1 (dephosphorylation)
* RHOA/100404129 [RHOA] -> ROCK1
* DCN -| TGFB1/TGFB2/TGFB3
* IFNG -> SMAD6/SMAD7 (indirect effect)
* SMAD6/SMAD7 -| SMAD2/SMAD3; SMAD1/SMAD5/SMAD9
* SMAD6/SMAD7 --- SMURF2/SMURF1
* SMURF2/SMURF1 -| the complex of TGFBR2 + TGFBR1
* TNF -> SMAD6/SMAD7 (indirect effect)
* BAMBI -| TGFBR1
* TGFBR1 -> SMAD2/SMAD3 (phosphorylation)
* ZFYVE9/ZFYVE16 -+- SMAD2/SMAD3
* the complex of SMAD4 + SMAD2/SMAD3 -> the complex of TFDP1 + E2F5/E2F4 + RBL1
* the complex of TFDP1 + E2F5/E2F4 + RBL1 =| MYC
* MYC -| CDKN2B
* the complex of SKP1/100414523 [SKP1] + CUL1 + RBX1/103796394 [RBX1] -| SMAD2/SMAD3
* SKI --- the complex of NCOR1 + SKIL + HDAC1/HDAC2/100401228 [HDAC1_2] + SIN3A
* the complex of SKI + NCOR1 + SKIL + HDAC1/HDAC2/100401228 [HDAC1_2] + SIN3A -| SMAD4
* FMOD -| TGFB1/TGFB2/TGFB3
* EMP3 --- TGFBR2
* LRRC32/NRROS -> TGFB1/TGFB2/TGFB3 (binding/association)
* TGIF1/TGIF2/100412120 [TGIF2] -| SMAD2/SMAD3
* the complex of SP1 + EP300/CREBBP => CDKN2B
* FST -| INHBA group (INHBA, INHBB, INHBC, INHBE)
* INHBA group -> ACVR2A/ACVR2B
* INHBA group -| TGFB1/TGFB2/TGFB3; NODAL
* NODAL -> ACVR2A/ACVR2B
* 100408003 [LEFTY]/100408978 [LEFTY] -| TGFB1/TGFB2/TGFB3; NODAL
* IGSF1 -| ACVR1/ACVR1B
* ACVR1/ACVR1B -> SMAD2/SMAD3 (phosphorylation)
* BAMBI -| ACVR1/ACVR1B
* ACVR1B/ACVR1C -> SMAD2/SMAD3 (phosphorylation)
* the complex of SMAD4 + SMAD2/SMAD3 => PITX2

Genes:
* EMP3 (100385326): epithelial membrane protein 3 [K26257]
* RGMA (100385583): repulsive guidance molecule A isoform X1 [K23096]
* NEO1 (100385847): neogenin isoform X4 [K06766]
* SMURF2 (100386392): E3 ubiquitin-protein ligase SMURF2 isoform X1 [K04678; EC 2.3.2.26]
* HAMP (100386632): hepcidin [K23106]
* IFNG (100388952): interferon gamma precursor [K04687]
* ACVR2B (100389244): LOW QUALITY PROTEIN: activin receptor type-2B [K13596; EC 2.7.11.30]
* GDF7 (100389360): growth/differentiation factor 7 [K20013]
* SMAD6 (100389459): mothers against decapentaplegic homolog 6 isoform X2 [K04677]
* TGFBR1 (100389596): TGF-beta receptor type-1 isoform X2 [K04674; EC 2.7.11.30]
* RGMB (100390101): repulsive guidance molecule B [K06847]
* THBS1 (100390178): thrombospondin-1 [K16857]
* HFE (100390471): hereditary hemochromatosis protein isoform X2 [K26535]
* TGFB2 (100390586): transforming growth factor beta-2 proprotein isoform X2 [K13376]
* FBN1 (100391128): fibrillin-1 isoform X1 [K06825]
* ID3 (100391237): DNA-binding protein inhibitor ID-3 [K17694]
* RBX1 (100391523): E3 ubiquitin-protein ligase RBX1 [K03868; EC 2.3.2.32]
* ACVR1B (100391614): activin receptor type-1B isoform X2 [K13567; EC 2.7.11.30]
* CDKN2B (100392363): cyclin-dependent kinase 4 inhibitor B [K04685]
* NBL1 (100392443): neuroblastoma suppressor of tumorigenicity 1 isoform X2 [K19558]
* TGFB3 (100392463): transforming growth factor beta-3 proprotein isoform X1 [K13377]
* SMURF1 (100392632): E3 ubiquitin-protein ligase SMURF1 isoform X1 [K04678; EC 2.3.2.26]
* IGSF1 (100393048): immunoglobulin superfamily member 1 isoform X1 [K26168]
* RHOA (100393236): transforming protein RhoA [K04513]
* GDF5 (100393400): growth/differentiation factor 5 [K04664]
* SMAD3 (100393808): mothers against decapentaplegic homolog 3 isoform X2 [K23605]
* ROCK1 (100394652): rho-associated protein kinase 1 isoform X1 [K04514; EC 2.7.11.39]
* PPP2CB (100395261): serine/threonine-protein phosphatase 2A catalytic subunit beta isoform [K04382; EC 3.1.3.16]
* EP300 (100395278): histone acetyltransferase p300 [K04498; EC 2.3.1.48]
* CUL1 (100395702): cullin-1 [K03347]
* NOG (100395820): noggin [K04658]
* TFR2 (100395993): transferrin receptor protein 2 isoform X2 [K23910]
* SKIL (100395994): ski-like protein isoform X1 [K18499]
* E2F5 (100396487): transcription factor E2F5 isoform X1 [K04682]
* BMP6 (100396509): bone morphogenetic protein 6 [K16620]
* SMAD2 (100396826): mothers against decapentaplegic homolog 2 isoform X1 [K04500]
* LRRC32 (100397056): transforming growth factor beta activator LRRC32 isoform X2 [K26316]
* RPS6KB2 (100397180): ribosomal protein S6 kinase beta-2 [K04688; EC 2.7.11.1]
* HJV (100397472): hemojuvelin [K23100]
* TNF (100397484): tumor necrosis factor [K03156]
* BMPR1B (100397724): bone morphogenetic protein receptor type-1B isoform X1 [K13578; EC 2.7.11.30]
* ACVR2A (100397767): activin receptor type-2A isoform X2 [K04670; EC 2.7.11.30]
* SKP1 (100398187): S-phase kinase-associated protein 1 [K03094]
* BMP4 (100398270): bone morphogenetic protein 4 isoform X1 [K04662]
* PPP2CA (100398536): serine/threonine-protein phosphatase 2A catalytic subunit alpha isoform [K04382; EC 3.1.3.16]
* BMP8A (100398735): bone morphogenetic protein 8A isoform X5 [K16622]
* HDAC1 (100399690): histone deacetylase 1 isoform X2 [K06067; EC 3.5.1.98]
* CHRD (100399978): chordin isoform X1 [K04657]
* TMEM53 (100400410): transmembrane protein 53 isoform X1 [K28359]
* INHBA (100400417): LOW QUALITY PROTEIN: inhibin beta A chain [K04667]
* MAPK1 (100400700): mitogen-activated protein kinase 1 [K04371; EC 2.7.11.24]
* INHBC (100400784): inhibin beta C chain [K22688]
* INHBE (100401148): inhibin beta E chain isoform X2 [K22689]
* 100401228: LOW QUALITY PROTEIN: histone deacetylase 1-like [K06067; EC 3.5.1.98]
* BAMBI (100401264): BMP and activin membrane-bound inhibitor homolog [K10162]
* GREM1 (100401905): gremlin-1 [K23318]
* TGFB1 (100401979): transforming growth factor beta-1 proprotein isoform X2 [K13375]
* LEMD3 (100402143): inner nuclear membrane protein Man1 isoform X2 [K19410]
* HDAC2 (100402327): LOW QUALITY PROTEIN: histone deacetylase 2 [K06067; EC 3.5.1.98]
* SKI (100402364): ski oncogene isoform X1 [K26503]
* SMAD1 (100402435): mothers against decapentaplegic homolog 1 [K04676]
* BMPR1A (100402757): bone morphogenetic protein receptor type-1A isoform X1 [K04673; EC 2.7.11.30]
* BMP7 (100402827): bone morphogenetic protein 7 isoform X1 [K16621]
* BMPR2 (100402963): bone morphogenetic protein receptor type-2 [K04671; EC 2.7.11.30]
* TF (100403271): serotransferrin [K14736]
* 100404129: transforming protein RhoA-like [K04513]
* TGFBR2 (100404359): TGF-beta receptor type-2 isoform X1 [K04388; EC 2.7.11.30]
* LTBP1 (100404471): latent-transforming growth factor beta-binding protein 1 isoform X1 [K19559]
* MAPK3 (100404815): mitogen-activated protein kinase 3 [K04371; EC 2.7.11.24]
* SIN3A (100404916): paired amphipathic helix protein Sin3a [K11644]
* SMAD9 (100405004): mothers against decapentaplegic homolog 9 isoform X1 [K16791]
* CREBBP (100405037): CREB-binding protein isoform X1 [K04498; EC 2.3.1.48]
* DCN (100405391): decorin [K04660]
* SMAD7 (100405407): mothers against decapentaplegic homolog 7 isoform X1 [K19631]
* GREM2 (100406186): gremlin-2 [K23318]
* AMH (100406441): muellerian-inhibiting factor isoform X1 [K04665]
* ACVR1 (100406595): activin receptor type-1 [K04675; EC 2.7.11.30]
* NODAL (100406643): nodal homolog isoform X1 [K04666]
* ACVR1C (100407436): activin receptor type-1C isoform X2 [K13568; EC 2.7.11.30]
* TFRC (100407510): transferrin receptor protein 1 [K06503]
* BMP5 (100407531): bone morphogenetic protein 5 isoform X1 [K04663]
* MYC (100407754): myc proto-oncogene protein [K04377]
* SP1 (100407824): transcription factor Sp1 isoform X3 [K04684]
* 100408003: left-right determination factor 2 isoform X2 [K04668]
* ZFYVE9 (100408176): zinc finger FYVE domain-containing protein 9 isoform X1 [K04679]
* AMHR2 (100408187): anti-Muellerian hormone type-2 receptor [K04672; EC 2.7.11.30]
* BMP2 (100408260): bone morphogenetic protein 2 [K21283]
* ID2 (100408338): DNA-binding protein inhibitor ID-2 isoform X2 [K17693]
* PPP2R1B (100408674): serine/threonine-protein phosphatase 2A 65 kDa regulatory subunit A beta isoform isoform X3 [K03456]
* TGIF1 (100408823): homeobox protein TGIF1 isoform X1 [K19383]
* 100408978: left-right determination factor 2 [K04668]
* ZFYVE16 (100409088): zinc finger FYVE domain-containing protein 16 isoform X1 [K04679]
* RPS6KB1 (100409247): ribosomal protein S6 kinase beta-1 isoform X3 [K04688; EC 2.7.11.1]
* SMAD4 (100409302): mothers against decapentaplegic homolog 4 isoform X1 [K04501]
* FMOD (100409816): fibromodulin [K08121]
* RBL1 (100410315): retinoblastoma-like protein 1 isoform X1 [K04681]
* THSD4 (100410965): thrombospondin type-1 domain-containing protein 4 isoform X1 [K23377]
* 100412120: homeobox protein TGIF2 [K19553]
* ID1 (100412122): DNA-binding protein inhibitor ID-1 [K04680]
* FST (100412680): follistatin isoform X1 [K04661]
* INHBB (100413195): inhibin beta B chain [K22687]
* TFDP1 (100413245): transcription factor Dp-1 [K04683]
* PPP2R1A (100413664): serine/threonine-protein phosphatase 2A 65 kDa regulatory subunit A alpha isoform [K03456]
* E2F4 (100413890): transcription factor E2F4 isoform X2 [K04682]
* 100414523: S-phase kinase-associated protein 1-like [K03094]
* NCOR1 (100414861): nuclear receptor corepressor 1 isoform X1 [K04650]
* PITX2 (100415191): pituitary homeobox 2 isoform X1 [K04686]
* SMAD5 (100415541): mothers against decapentaplegic homolog 5 isoform X1 [K16790]
* NRROS (100415659): transforming growth factor beta activator LRRC33 [K26317]
* TGIF2 (103787201): homeobox protein TGIF2 [K19553]
* ID4 (103792242): DNA-binding protein inhibitor ID-4 isoform X1 [K17695]
* 103796394: E3 ubiquitin-protein ligase RBX1-like [K03868; EC 2.3.2.32]
* GDF6 (118148537): growth/differentiation factor 6 [K20012]

Compounds on the reference map, across all species:
Fe3+

Related pathways:
* MAPK signaling pathway; Cell cycle; Ubiquitin mediated proteolysis; Apoptosis
